# Teichoic acid biosynthesis - Facklamia hominis
KEGG pathway fhm00552
Organism: Facklamia hominis (Prokaryotes > Bacteria > Bacilli > Facklamia)
Derived from the reference map by orthology, which does not show that the pathway is active here.
Class: Metabolism > Glycan biosynthesis and metabolism

## Reactions
* di-trans,poly-cis-Undecaprenyl diphosphate => di-trans,poly-cis-Undecaprenyl phosphate. di-trans,poly-cis-Undecaprenyl diphosphate + H2O <=> di-trans,poly-cis-Undecaprenyl phosphate + Orthophosphate (R05627, EC 3.6.1.27). Catalysed by undecaprenyl-diphosphatase: R0V13_06925.
* UDP-N-acetyl-D-glucosamine + di-trans,poly-cis-Undecaprenyl phosphate => N-Acetyl-alpha-D-glucosaminyl-diphospho-ditrans,octacis-undecaprenol. UDP-N-acetyl-D-glucosamine + di-trans,poly-cis-Undecaprenyl phosphate <=> N-Acetyl-alpha-D-glucosaminyl-diphospho-ditrans,octacis-undecaprenol + UMP (R12859, EC 2.7.8.33). Catalysed by UDP-GlcNAc:undecaprenyl-phosphate/decaprenyl-phosphate GlcNAc-1-phosphate transferase: R0V13_01160.
* UDP-N-acetyl-alpha-D-glucosamine => UDP-2-acetamido-4-dehydro-2,6-dideoxyglucose. UDP-N-acetyl-alpha-D-glucosamine <=> UDP-2-acetamido-4-dehydro-2,6-dideoxyglucose + H2O (R10266, EC 4.2.1.135). Catalysed by UDP-N-acetylglucosamine 4,6-dehydratase: R0V13_04635.
* UDP-2-acetamido-4-dehydro-2,6-dideoxyglucose => UDP-AATGal. UDP-2-acetamido-4-dehydro-2,6-dideoxyglucose + L-Glutamate <=> UDP-AATGal + 2-Oxoglutarate (R12906, EC 2.6.1.-). Catalysed by UDP-4-amino-4,6-dideoxy-N-acetyl-beta-L-altrosamine / UDP-2-acetamido-4-dehydro-2,6-dideoxyglucose transaminase: R0V13_04640.
* UDP-D-glucose + 1,2-Diacyl-sn-glycerol => alpha-Glc-DAG. UDP-D-glucose + 1,2-Diacyl-sn-glycerol <=> UDP + alpha-Glc-DAG (R12902, EC 2.4.1.337). Catalysed by 1,2-diacylglycerol 3-alpha-glucosyltransferase: R0V13_02245.
* UDP-D-galactose + alpha-Glc-DAG => GalGlc-DAG. UDP-D-galactose + alpha-Glc-DAG <=> UDP + GalGlc-DAG (R12903, EC 2.4.1.-). Catalysed by 1,2-diacylglycerol-3-alpha-glucose alpha-1,2-galactosyltransferase: R0V13_01860.

## Other genes on the map
* R0V13_04955: LCP family protein [K01005; EC 2.7.8.-]
